Heme A biosynthesis in Sandaracinobacter neustonicus

Class: Porphyrin-containing compound metabolism. Proteins placed by automatic annotation (unreviewed entries).

Sub-pathway: heme A from heme O
Step 1 of 1: heme a synthase (EC 1.17.99.9). Genes: ctaA (FJQ54_00360, A0A501XXW6)
  Fe(II)-heme o + 2 A + H2O = Fe(II)-heme a + 2 AH2 [RHEA:63388]
